Organism: Williopsis jadinii. Proteins placed by automatic annotation (unreviewed entries).

Sub-pathway: L-homoserine from L-aspartate
Step 2 of 3: aspartate-semialdehyde dehydrogenase (EC 1.2.1.11). Genes: CYBJADRAFT_183719 (A0A1E4S692)
  L-aspartate 4-semialdehyde + phosphate + NADP(+) = 4-phospho-L-aspartate + NADPH + H(+) [RHEA:24284]
Step 3 of 3: homoserine dehydrogenase (EC 1.1.1.3). Genes: CYBJADRAFT_162175 (A0A1E4S3L7)
  L-homoserine + NADP(+) = L-aspartate 4-semialdehyde + NADPH + H(+) [RHEA:15761]

Not placed at a step:
Other members. Genes: CYBJADRAFT_165309 (A0A1E4S8X5)

Pathway: L-methionine biosynthesis via de novo pathway (amino-acid biosynthesis) in Williopsis jadinii.
